Path2Models BMID000000142248: beta-Alanine metabolism
Organism: Dehalobacter sp. DCA
3 reactions and 3 genes.
The model assigns no subsystems; reactions are grouped by the KEGG pathway of their KEGG reaction, so a group may be only a fragment of its pathway. Arrows are two-way because the pipeline did not curate directions.

- H(+) + 5'-S-methyl-5'-thioadenosine + spermine(4+) <-> spermidine(3+) + S-adenosylmethioninaminium in the intracellular. S-adenosylmethioninamine:spermidine 3-aminopropyltransferase (EC 2.5.1.16, 2.5.1.22), encoded by DHBDCA_p1993.
- H(+) + diphosphate(3-) + AMP + (R)-pantothenate <-> beta-alanine zwitterion + ATP + (R)-pantoate in the intracellular. (R)-Pantoate:beta-alanine ligase (AMP-forming) (EC 6.3.2.1), encoded by DHBDCA_p287.
- H(+) + L-aspartate(1-) <-> CO(2) + beta-alanine zwitterion in the intracellular. L-aspartate 1-carboxy-lyase (beta-alanine-forming) (EC 4.1.1.11, 4.1.1.15), encoded by DHBDCA_p288.

Genes: DHBDCA_p1993, DHBDCA_p287, DHBDCA_p288